L-phenylalanine biosynthesis in SAR86 cluster bacterium SAR86E

Class: Amino-acid biosynthesis. Proteins placed by automatic annotation (unreviewed entries).

Sub-pathway: phenylpyruvate from prephenate
Step 1 of 1: prephenate dehydratase (EC 4.2.1.51); chorismate mutase (EC 5.4.99.5). Genes: pheA (B273_0647, K6G4U4)
  prephenate + H(+) = 3-phenylpyruvate + CO2 + H2O [RHEA:21648]
  chorismate = prephenate [RHEA:13897]
